TRNA-queuosine biosynthesis in Candidatus Pantoea floridensis

Class: tRNA modification. Proteins placed by automatic annotation (unreviewed entries).

Member: preQ1 synthase (EC 1.7.1.13). Genes: queF (SAMN06273570_2685, A0A286BVW3)
  7-aminomethyl-7-carbaguanine + 2 NADP(+) = 7-cyano-7-carbaguanine + 2 NADPH + 3 H(+) [RHEA:13409]
Member: tRNA-guanosine(34) preQ1 transglycosylase (EC 2.4.2.29). Genes: tgt (SAMN06273570_0860, A0A286BR00)
  7-aminomethyl-7-carbaguanine + guanosine(34) in tRNA = 7-aminomethyl-7-carbaguanosine(34) in tRNA + guanine [RHEA:24104]
Member: S-adenosylmethionine:tRNA ribosyltransferase-isomerase (EC 2.4.99.17). Genes: queA (SAMN06273570_0861, A0A286BQX9)
  7-aminomethyl-7-carbaguanosine(34) in tRNA + S-adenosyl-L-methionine = epoxyqueuosine(34) in tRNA + adenine + L-methionine + 2 H(+) [RHEA:32155]
Member: epoxyqueuosine reductase (EC 1.17.99.6). Genes: queG (SAMN06273570_2295, A0A286BUT3), queH (SAMN06273570_2843, A0A286BWB9)
  epoxyqueuosine(34) in tRNA + AH2 = queuosine(34) in tRNA + A + H2O [RHEA:32159]
